Organism: Neopipo cinnamomea. Proteins placed by automatic annotation (unreviewed entries).

Member: prostaglandin-E synthase (EC 5.3.99.3). Genes: Ptges2 (NEOCIN_R09082, A0A7K4QGL2)
  prostaglandin H2 = prostaglandin E2 [RHEA:12893]
  prostaglandin H2 = (12S)-hydroxy-(5Z,8E,10E)-heptadecatrienoate + malonaldehyde [RHEA:48644]
Member. Genes: Ptgs1 (NEOCIN_R07390, A0A7K4QFX5)
  (9Z,12Z)-octadecadienoate + AH2 + O2 = (9R)-hydroxy-(10E,12Z)-octadecadienoate + A + H2O [RHEA:75447]
  (9Z,12Z)-octadecadienoate + AH2 + O2 = (9S)-hydroxy-(10E,12Z)-octadecadienoate + A + H2O [RHEA:75459]
  (9Z,12Z)-octadecadienoate + AH2 + O2 = (13S)-hydroxy-(9Z,11E)-octadecadienoate + A + H2O [RHEA:75451]
  (9Z,12Z)-octadecadienoate + AH2 + O2 = (13R)-hydroxy-(9Z,11E)-octadecadienoate + A + H2O [RHEA:75455]
Member. Genes: Ptgs2 (NEOCIN_R14302, A0A7K4R5I7)
  (9Z,12Z)-octadecadienoate + AH2 + O2 = (9S)-hydroxy-(10E,12Z)-octadecadienoate + A + H2O [RHEA:75459]
  (9Z,12Z)-octadecadienoate + AH2 + O2 = (13S)-hydroxy-(9Z,11E)-octadecadienoate + A + H2O [RHEA:75451]
  (9Z,12Z)-octadecadienoate + AH2 + O2 = (13R)-hydroxy-(9Z,11E)-octadecadienoate + A + H2O [RHEA:75455]
  (9Z,12Z)-octadecadienoate + AH2 + O2 = (9R)-hydroxy-(10E,12Z)-octadecadienoate + A + H2O [RHEA:75447]

Pathway: prostaglandin biosynthesis (lipid metabolism) in Neopipo cinnamomea.
